# DNA damage response > homologous recombination repair (HR) > Smc5-Smc6 complex

Organism: Brassica oleracea
Source: MapMan bin assignment (PLAZA 5.0)

DNA damage response > homologous recombination repair (HR) > Smc5-Smc6 complex > NSE2-SMC5-SMC6 subcomplex (4):
- BolC5t33893H
- BolC2t06288H
- BolC7t45036H
- BolC3t13367H

DNA damage response > homologous recombination repair (HR) > Smc5-Smc6 complex > NSE1-NSE3-NSE4 subcomplex (6):
- BolC2t07100H
- BolC2t07101H
- BolC5t32027H
- BolC6t35744H
- BolC8t47847H
- BolC9t58356H

DNA damage response > homologous recombination repair (HR) > Smc5-Smc6 complex > NSE5-NSE6 subcomplex (2):
- BolC4t23840H
- BolC1t01214H

Identifier: 14.3.6
Parent bin: DNA damage response > homologous recombination repair (HR)
Child terms with annotated genes: DNA damage response > homologous recombination repair (HR) > Smc5-Smc6 complex > NSE2-SMC5-SMC6 subcomplex (4); DNA damage response > homologous recombination repair (HR) > Smc5-Smc6 complex > NSE1-NSE3-NSE4 subcomplex (6); DNA damage response > homologous recombination repair (HR) > Smc5-Smc6 complex > NSE5-NSE6 subcomplex (2)
